A KEGG organism pathway
Organism: Pradoshia sp. D12 (Prokaryotes > Bacteria > Bacilli > Pradoshia)
The steps and any description are KEGG's general ones. This genome's genes are matched to them by orthology.

Reaction sequence 1:
(1) Acetyl-CoA <=> Acetyl phosphate. Acetyl-CoA + Orthophosphate <=> CoA + Acetyl phosphate (R00230, EC 2.3.1.8). Catalysed by phosphate acetyltransferase: pta (F7984_18280).
(2) Acetyl phosphate <=> Acetate. ATP + Acetate <=> ADP + Acetyl phosphate (R00315, EC 2.7.2.1). Catalysed by acetate kinase: F7984_15280.

Further reactions:
* L-Glutamate => 2-Oxoglutarate. L-Glutamate + NAD+ + H2O <=> 2-Oxoglutarate + Ammonia + NADH + H+ (R00243, EC 1.4.1.2). Catalysed by glutamate dehydrogenase: F7984_11610.
* L-Alanine <=> Pyruvate. L-Alanine + NAD+ + H2O <=> Pyruvate + Ammonia + NADH + H+ (R00396, EC 1.4.1.1). Catalysed by alanine dehydrogenase: ald (F7984_03445).

This pathway is Taurine and hypotaurine metabolism - Pradoshia sp. D12.
KEGG pathway prd00430
Class: Metabolism > Metabolism of other amino acids

Modules complete in this genome:
* Phosphate acetyltransferase-acetate kinase pathway, acetyl-CoA => acetate (M00579)
